Organism: Chlamydomonas reinhardtii
Source: MapMan bin assignment (PLAZA 5.0)

Genes assigned to this bin (1):
- CHLRE_14g615050v5 (uncharacterized protein)

MapMan bin: Lipid metabolism > fatty acid biosynthesis > endoplasmic reticulum-localized fatty acid elongase (FAE) system > fatty acid elongation complex > enoyl-CoA reductase (ECR)
Identifier: 5.1.6.1.3
Parent bin: Lipid metabolism > fatty acid biosynthesis > endoplasmic reticulum-localized fatty acid elongase (FAE) system > fatty acid elongation complex
